Organism: Rodentibacter myodis. Proteins placed by automatic annotation (unreviewed entries).

Sub-pathway: L-asparagine from L-aspartate (ammonia route)
Step 1 of 1: aspartate--ammonia ligase (EC 6.3.1.1). Genes: asnA (BKL49_06715, A0A1V3JPM7)
  L-aspartate + NH4(+) + ATP = L-asparagine + AMP + diphosphate + H(+) [RHEA:11372]

Pathway: L-asparagine biosynthesis (amino-acid biosynthesis) in Rodentibacter myodis.
